Organism: Paenibacillus baekrokdamisoli. Proteins placed by automatic annotation (unreviewed entries).

Sub-pathway: sn-glycerol 3-phosphate from glycerol
Step 1 of 1: glycerol kinase (EC 2.7.1.30). Genes: glpK (Back11_31030, A0A3G9JCT9)
  glycerol + ATP = sn-glycerol 3-phosphate + ADP + H(+) [RHEA:21644]

Sub-pathway: glycerone phosphate from sn-glycerol 3-phosphate (anaerobic route)
Step 1 of 1: glycerol-3-phosphate dehydrogenase (EC 1.1.5.3). Genes: Back11_31060 (A0A3G9J7J7)
  a quinone + sn-glycerol 3-phosphate = dihydroxyacetone phosphate + a quinol [RHEA:18977]

Pathway: glycerol degradation via glycerol kinase pathway (polyol metabolism) in Paenibacillus baekrokdamisoli.
